HTR2C
Organism: Homo sapiens
Evidence: text mining, prediction, high-throughput screens or automatic expansion of pathway diagrams; not curated as such by hand
Identifier: P28335
Protein name: 5-hydroxytryptamine receptor 2C

Text-mined or predicted regulation:
- PRKACB (cAMP-dependent protein kinase catalytic subunit beta) acts on HTR2C [NetworKIN; PMID 17570479]
- RPS6KA3 (Ribosomal protein S6 kinase alpha-3) acts on HTR2C [NetworKIN; PMID 17570479]
- MBD1 (Methyl-CpG-binding domain protein 1) induces transcription of HTR2C [ExTRI; PMID 18385101]
- SPI1 (Transcription factor PU.1) induces transcription of HTR2C [ExTRI; PMID 22832356]
- ZNF699 (Zinc finger protein 699) induces transcription of HTR2C [ExTRI; PMID 22832356]
- Transcription factors without a cited paper, each regulates transcription of HTR2C: CTCF, FOXA1, TFAP2C [PAZAR, DoRothEA confidence D]
- Phosphorylation at Ser456 by PRKACB [KEA; PMID 17570479]
- Phosphorylation at Ser457 by RPS6KA3 [KEA; PMID 17570479]